Lipoprotein biosynthesis (N-acyl transfer) in Trichlorobacter lovleyi SZ

Class: Protein modification. Proteins placed by automatic annotation (unreviewed entries).

Member: apolipoprotein N-acyltransferase (EC 2.3.1.269). Genes: lnt (Glov_2734, B3E7D0)
  N-terminal S-1,2-diacyl-sn-glyceryl-L-cysteinyl-[lipoprotein] + a glycerophospholipid = N-acyl-S-1,2-diacyl-sn-glyceryl-L-cysteinyl-[lipoprotein] + a 2-acyl-sn-glycero-3-phospholipid + H(+) [RHEA:48228]
